Regulon: Pbr034663.1 targets
Species: Pyrus bretschneideri
Database: PlantRegMap
Method: promoter motif matches that lie in conserved elements or pass the FunTFBS conservation filter

Targets with a functional binding site (FunTFBS) (3):
Pbr013533.1, Pbr024661.1, Pbr002681.1

Targets with a motif in a conserved element (61):
Pbr033995.1, Pbr019063.1, Pbr006474.1, Pbr031853.1, Pbr035261.1, Pbr014933.1, Pbr001926.1, Pbr042388.1, Pbr027888.1, Pbr032275.1, Pbr001534.1, Pbr039137.1, Pbr017508.1, Pbr009587.1, Pbr022368.1, Pbr039953.1, Pbr032349.1, Pbr013532.1, Pbr037330.1, Pbr001040.1, Pbr022100.1, Pbr027070.1, Pbr033111.2, Pbr037861.1, Pbr032946.1,
Pbr031942.1, Pbr024980.1, Pbr008256.1, Pbr027774.1, Pbr027996.1, Pbr036578.1, Pbr012230.1, Pbr029207.1, Pbr031967.1, Pbr022732.1, Pbr042371.1, Pbr017220.1, Pbr032603.1, Pbr022937.1, Pbr028212.1, Pbr021006.1, Pbr004285.1, Pbr039053.1, Pbr036271.3, Pbr015985.1, Pbr006609.1, Pbr005257.1, Pbr036150.1, Pbr017115.1, Pbr000080.1,
Pbr038177.1, Pbr031744.1, Pbr000287.1, Pbr036254.1, Pbr000288.1, Pbr021003.1, Pbr015746.1, Pbr000971.1, Pbr032135.1, Pbr012732.1, Pbr003319.1
